Cell wall organisation > hemicellulose > heteromannan > biosynthesis > mannan synthase activities
Tripterygium wilfordii, MapMan bin assignment (PLAZA 5.0)

Identifier: 21.2.3.1.1
Parent bin: Cell wall organisation > hemicellulose > heteromannan > biosynthesis
Child terms with annotated genes: Cell wall organisation > hemicellulose > heteromannan > biosynthesis > mannan synthase activities > mannan synthase (CSLA) (5); Cell wall organisation > hemicellulose > heteromannan > biosynthesis > mannan synthase activities > mannan synthase (CSLD) (7)

Cell wall organisation > hemicellulose > heteromannan > biosynthesis > mannan synthase activities > mannan synthase (CSLA) (5):
TWI53G1889 TWI75G1812 TWI15G0419 TWI63G1308 TWI31G0424

Cell wall organisation > hemicellulose > heteromannan > biosynthesis > mannan synthase activities > mannan synthase (CSLD) (7):
TWI73G1294, TWI75G1329, TWI81G1029, TWI34G0958, TWI12G0897, TWI32G0613, TWI75G0544
